1,6-anhydro-N-acetylmuramate degradation in Klebsiella michiganensis KCTC 1686

Class: Amino-sugar metabolism. Proteins placed by automatic annotation (unreviewed entries).

Member: anhydro-N-acetylmuramic acid kinase (EC 2.7.1.170). Genes: anmK (KOX_22040, A0A0H3HF60)
  1,6-anhydro-N-acetyl-beta-muramate + ATP + H2O = N-acetyl-D-muramate 6-phosphate + ADP + H(+) [RHEA:24952]
Member: N-acetylmuramic acid 6-phosphate etherase (EC 4.2.1.126). Genes: murQ (KOX_06285, A0A0H3H3I1)
  N-acetyl-D-muramate 6-phosphate + H2O = N-acetyl-D-glucosamine 6-phosphate + (R)-lactate [RHEA:26410]
